XMP biosynthesis via de novo pathway in Dissulfurispira thermophila

Class: Purine metabolism. Proteins placed by automatic annotation (unreviewed entries).

Sub-pathway: XMP from IMP
Step 1 of 1: IMP dehydrogenase (EC 1.1.1.205). Genes: guaB (JZK55_21150, A0A7G1H4W0)
  IMP + NAD(+) + H2O = XMP + NADH + H(+) [RHEA:11708]
